L-cysteine biosynthesis in Candidatus Blochmanniella pennsylvanica str. BPEN

Class: Amino-acid biosynthesis. Proteins placed by automatic annotation (unreviewed entries).

Sub-pathway: L-cysteine from L-serine
Step 1 of 2: serine O-acetyltransferase (EC 2.3.1.30). Genes: cysE (BPEN_625, Q491Y1)
  L-serine + acetyl-CoA = O-acetyl-L-serine + CoA [RHEA:24560]
Step 2 of 2: cysteine synthase (EC 2.5.1.47). Genes: cysK (BPEN_525, Q494D4)
  O-acetyl-L-serine + hydrogen sulfide = L-cysteine + acetate [RHEA:14829]
